Chlorophyll biosynthesis in Tetrabaena socialis

Class: Porphyrin-containing compound metabolism. Proteins placed by automatic annotation (unreviewed entries).

Member: protochlorophyllide reductase (EC 1.3.1.33). Genes: TSOC_014387 (A0A2J7ZHS7)
  chlorophyllide a + NADP(+) = protochlorophyllide a + NADPH + H(+) [RHEA:11132]
Member: magnesium-protoporphyrin IX monomethyl ester (oxidative) cyclase (EC 1.14.13.81). Genes: TSOC_007524 (A0A2J8A0U5), TSOC_005522 (A0A2J8A616)
  Mg-protoporphyrin IX 13-monomethyl ester + 3 NADPH + 3 O2 + 2 H(+) = 3,8-divinyl protochlorophyllide a + 3 NADP(+) + 5 H2O [RHEA:33235]
